MapMan bin: DNA damage response > nonhomologous end-joining (NHEJ) repair > LIG4-XRCC4 ligase complex > DNA ligase component LIG4
Species: Aquilegia oxysepala
Database: MapMan bin assignment (PLAZA 5.0)
Identifier: 14.4.3.1
Parent bin: DNA damage response > nonhomologous end-joining (NHEJ) repair > LIG4-XRCC4 ligase complex

Genes assigned to this bin (2):
- Aqoxy295s003
- Aqoxy7G02847
